Organism: Lupinus albus
Source: MapMan bin assignment (PLAZA 5.0)

Genes assigned to this bin (8):
Lalb_Chr01g0019321, Lalb_Chr03g0026711, Lalb_Chr09g0319841, Lalb_Chr10g0091711, Lalb_Chr13g0300741, Lalb_Chr20g0113321, Lalb_Chr21g0314251, Lalb_Chr25g0289601

MapMan bin: Protein homeostasis > protein quality control > cytosolic  Hsp70 chaperone system > chaperone (Hsp70)
Identifier: 19.1.5.1
Parent bin: Protein homeostasis > protein quality control > cytosolic  Hsp70 chaperone system
